L-histidine biosynthesis in Martinezella hainanensis

Class: Amino-acid biosynthesis. Proteins placed by automatic annotation (unreviewed entries).

Sub-pathway: L-histidine from 5-phospho-alpha-D-ribose 1-diphosphate
Step 1 of 9: ATP phosphoribosyltransferase (EC 2.4.2.17). Genes: GA0061100_109172 (A0A1C3VZK6)
  1-(5-phospho-beta-D-ribosyl)-ATP + diphosphate = 5-phospho-alpha-D-ribose 1-diphosphate + ATP [RHEA:18473]
Step 2 of 9: phosphoribosyl-ATP diphosphatase (EC 3.6.1.31). Genes: hisE (GA0061100_10417, A0A1C3V0N3)
  1-(5-phospho-beta-D-ribosyl)-ATP + H2O = 1-(5-phospho-beta-D-ribosyl)-5'-AMP + diphosphate + H(+) [RHEA:22828]
Step 3 of 9: phosphoribosyl-AMP cyclohydrolase (EC 3.5.4.19); phosphoribosyl-ATP diphosphatase (EC 3.6.1.31). Genes: hisI (GA0061100_11933, A0A1C3WH31)
  1-(5-phospho-beta-D-ribosyl)-5'-AMP + H2O = 1-(5-phospho-beta-D-ribosyl)-5-[(5-phospho-beta-D-ribosylamino)methylideneamino]imidazole-4-carboxamide [RHEA:20049]
  1-(5-phospho-beta-D-ribosyl)-ATP + H2O = 1-(5-phospho-beta-D-ribosyl)-5'-AMP + diphosphate + H(+) [RHEA:22828]
Step 4 of 9: 1-(5-phosphoribosyl)-5-[(5-phosphoribosylamino)methylideneamino]imidazole-4-carboxamide isomerase (EC 5.3.1.16). Genes: hisA (GA0061100_10415, A0A1C3V0E8)
  1-(5-phospho-beta-D-ribosyl)-5-[(5-phospho-beta-D-ribosylamino)methylideneamino]imidazole-4-carboxamide = 5-[(5-phospho-1-deoxy-D-ribulos-1-ylimino)methylamino]-1-(5-phospho-beta-D-ribosyl)imidazole-4-carboxamide [RHEA:15469]
Step 5 of 9: imidazole glycerol-phosphate synthase (EC 4.3.2.10). Genes: hisF (GA0061100_10416, A0A1C3V0L1)
  5-[(5-phospho-1-deoxy-D-ribulos-1-ylimino)methylamino]-1-(5-phospho-beta-D-ribosyl)imidazole-4-carboxamide + L-glutamine = D-erythro-1-(imidazol-4-yl)glycerol 3-phosphate + 5-amino-1-(5-phospho-beta-D-ribosyl)imidazole-4-carboxamide + L-glutamate + H(+) [RHEA:24793]
Step 5 of 9: imidazole glycerol-phosphate synthase (EC 4.3.2.10); glutaminase (EC 3.5.1.2). Genes: hisH (GA0061100_10414, A0A1C3V0U7)
  5-[(5-phospho-1-deoxy-D-ribulos-1-ylimino)methylamino]-1-(5-phospho-beta-D-ribosyl)imidazole-4-carboxamide + L-glutamine = D-erythro-1-(imidazol-4-yl)glycerol 3-phosphate + 5-amino-1-(5-phospho-beta-D-ribosyl)imidazole-4-carboxamide + L-glutamate + H(+) [RHEA:24793]
  L-glutamine + H2O = L-glutamate + NH4(+) [RHEA:15889]
Step 6 of 9: imidazoleglycerol-phosphate dehydratase (EC 4.2.1.19). Genes: hisB (GA0061100_10412, A0A1C3V0E2)
  D-erythro-1-(imidazol-4-yl)glycerol 3-phosphate = 3-(imidazol-4-yl)-2-oxopropyl phosphate + H2O [RHEA:11040]
Step 7 of 9: histidinol-phosphate transaminase (EC 2.6.1.9). Genes: hisC (GA0061100_10225, A0A1C3UEZ5), hisC (GA0061100_104553, A0A1C3V7V5), hisC (GA0061100_11313, A0A1C3W8F0)
  L-histidinol phosphate + 2-oxoglutarate = 3-(imidazol-4-yl)-2-oxopropyl phosphate + L-glutamate [RHEA:23744]
Step 8 of 9: histidinol-phosphatase (EC 3.1.3.15). Genes: GA0061100_1011087 (A0A1C3UA19)
  L-histidinol phosphate + H2O = L-histidinol + phosphate [RHEA:14465]
Step 9 of 9: histidinol dehydrogenase (EC 1.1.1.23). Genes: hisD (GA0061100_1011232, A0A1C3UCD4)
  L-histidinol + 2 NAD(+) + H2O = L-histidine + 2 NADH + 3 H(+) [RHEA:20641]

Not placed at a step:
Other members. Genes: hisZ (GA0061100_109173, A0A1C3VZ89)
